A KEGG organism pathway
Organism: Thermaerobacter composti (Prokaryotes > Bacteria > Clostridia > Thermaerobacter)
Projected from a reference pathway through KEGG orthologs, so not all of it need apply to this organism.
Only part of this genome's gene assignments is listed here.

## Reaction sequence 1
(1) L-Serine <=> O-Acetyl-L-serine. L-Serine + Acetyl-CoA <=> O-Acetyl-L-serine + CoA (R00586, EC 2.3.1.30). Catalysed by serine O-acetyltransferase: cysE (Q5761_12065).
(2) O-Acetyl-L-serine + Hydrogen sulfide => L-Cysteine. O-Acetyl-L-serine + Hydrogen sulfide <=> L-Cysteine + Acetate (R00897, EC 2.5.1.47). Catalysed by cysteine synthase: cysK (Q5761_04145).

## Reaction sequence 2 (genes listed for only part of it)
(1) L-Aspartate => 4-Phospho-L-aspartate. ATP + L-Aspartate <=> ADP + 4-Phospho-L-aspartate (R00480, EC 2.7.2.4). Catalysed by aspartate kinase: Q5761_01740, dapG (Q5761_05090).
(2) 4-Phospho-L-aspartate => L-Aspartate 4-semialdehyde. L-Aspartate 4-semialdehyde + Orthophosphate + NADP+ <=> 4-Phospho-L-aspartate + NADPH + H+ (R02291, EC 1.2.1.11). Catalysed by aspartate-semialdehyde dehydrogenase: Q5761_05085.
(3) L-Aspartate 4-semialdehyde <=> L-Homoserine. L-Homoserine + NAD+ <=> L-Aspartate 4-semialdehyde + NADH + H+ (R01773, EC 1.1.1.3). Catalysed by homoserine dehydrogenase: Q5761_06595. Alternatively: L-Homoserine + NADP+ <=> L-Aspartate 4-semialdehyde + NADPH + H+ (R01775, EC 1.1.1.3). Catalysed by homoserine dehydrogenase: Q5761_06595.
(4) L-Homoserine <=> O-Succinyl-L-homoserine. Succinyl-CoA + L-Homoserine <=> CoA + O-Succinyl-L-homoserine (R01777, EC 2.3.1.46). Catalysed by homoserine O-acetyltransferase/O-succinyltransferase: Q5761_06600.
(5) O-Succinyl-L-homoserine => L-Cystathionine. O-Succinyl-L-homoserine + L-Cysteine <=> L-Cystathionine + Succinate (R03260, EC 2.5.1.48). Catalysed by cystathionine gamma-synthase: Q5761_08215.
(6) From the product of step 3: L-Homoserine => O-Phospho-L-homoserine. ATP + L-Homoserine <=> ADP + O-Phospho-L-homoserine (R01771, EC 2.7.1.39). Catalysed by homoserine kinase: thrB (Q5761_08975).
(7) O-Phospho-L-homoserine => L-Cystathionine. Reaction R13363.
(8) L-Cystathionine => L-Homocysteine. Reaction R01286.
(9) L-Homocysteine => L-Methionine. 5-Methyltetrahydrofolate + L-Homocysteine <=> Tetrahydrofolate + L-Methionine (R00946, EC 2.1.1.13). Catalysed by methionine synthase / methylenetetrahydrofolate reductase (NADH): Q5761_08210. Alternatively: 5-Methyltetrahydropteroyltri-L-glutamate + L-Homocysteine <=> Tetrahydropteroyltri-L-glutamate + L-Methionine (R04405, EC 2.1.1.14). Catalysed by 5-methyltetrahydropteroyltriglutamate--homocysteine methyltransferase: metE (Q5761_08230).

## Reaction sequence 3 (genes listed for only part of it)
(1) L-Methionine => S-Adenosyl-L-methionine. Orthophosphate + Diphosphate + S-Adenosyl-L-methionine <=> ATP + L-Methionine + H2O (R00177, EC 2.5.1.6). Catalysed by S-adenosylmethionine synthetase: metK (Q5761_00770).
(2) S-Adenosyl-L-methionine => S-Adenosyl-L-homocysteine. Reaction R04858.
(3) S-Adenosyl-L-homocysteine => L-Homocysteine. S-Adenosyl-L-homocysteine + H2O <=> Adenosine + L-Homocysteine (R00192, EC 3.13.2.1). Catalysed by adenosylhomocysteinase: Q5761_05395.
(4) L-Serine + L-Homocysteine => L-Cystathionine. Reaction R01290.

## Further reactions
S-Adenosyl-L-methionine => S-Adenosylmethioninamine. S-Adenosyl-L-methionine + H+ <=> S-Adenosylmethioninamine + CO2 (R00178, EC 4.1.1.50). Catalysed by S-adenosylmethionine decarboxylase: speD (Q5761_05415).
S-Adenosylmethioninamine => 5'-Methylthioadenosine. S-Adenosylmethioninamine + Putrescine <=> 5'-Methylthioadenosine + Spermidine (R01920, EC 2.5.1.16). Catalysed by spermidine synthase: speE (Q5761_11540), speE (Q5761_12190).
5'-Methylthioadenosine => S-Methyl-5-thio-D-ribose 1-phosphate. 5'-Methylthioadenosine + Orthophosphate <=> Adenine + S-Methyl-5-thio-D-ribose 1-phosphate (R01402, EC 2.4.2.28). Catalysed by purine-nucleoside/S-methyl-5'-thioadenosine phosphorylase / adenosine deaminase: Q5761_04325.
S-Methyl-5-thio-D-ribose 1-phosphate <=> S-Methyl-5-thio-D-ribulose 1-phosphate (R04420, EC 5.3.1.23). Catalysed by methylthioribose-1-phosphate isomerase: mtnA (Q5761_10935).
5'-Methylthioadenosine => 5'-S-Methyl-5'-thioinosine. 5'-Methylthioadenosine + H2O <=> 5'-S-Methyl-5'-thioinosine + Ammonia (R09660, EC 3.5.4.31). Catalysed by 5-methylthioadenosine/S-adenosylhomocysteine deaminase: Q5761_05390.
5'-S-Methyl-5'-thioinosine => S-Methyl-5-thio-D-ribose 1-phosphate. 5'-S-Methyl-5'-thioinosine + Orthophosphate <=> Hypoxanthine + S-Methyl-5-thio-D-ribose 1-phosphate (R09668, EC 2.4.2.44). Catalysed by 5'-methylthioinosine phosphorylase: mtnP (Q5761_05400).
S-Methyl-1-thio-D-xylulose 5-phosphate => 1-Deoxy-D-xylulose 5-phosphate. S-Methyl-1-thio-D-xylulose 5-phosphate + Glutathione <=> 1-Deoxy-D-xylulose 5-phosphate + S-(Methylsulfanyl)glutathione (R12946, EC 2.8.4.6). Catalysed by S-methyl-1-thioxylulose 5-phosphate methylthiotransferase: Q5761_01860.
S-Inosyl-L-homocysteine => S-Adenosyl-L-homocysteine. S-Adenosyl-L-homocysteine + H2O <=> S-Inosyl-L-homocysteine + Ammonia (R00193, EC 3.5.4.28). Catalysed by 5-methylthioadenosine/S-adenosylhomocysteine deaminase: Q5761_05390.
L-Homoserine => O-Acetyl-L-homoserine. Acetyl-CoA + L-Homoserine <=> CoA + O-Acetyl-L-homoserine (R01776, EC 2.3.1.31). Catalysed by homoserine O-acetyltransferase/O-succinyltransferase: Q5761_06600.
O-Acetyl-L-homoserine => L-Homocysteine. O-Acetyl-L-homoserine + Thiosulfate + Thioredoxin + H+ <=> L-Homocysteine + Sulfite + Thioredoxin disulfide + Acetate (R02026). Catalysed by cystathionine gamma-synthase: Q5761_08215.
O-Acetyl-L-homoserine => L-Cystathionine. O-Acetyl-L-homoserine + L-Cysteine <=> L-Cystathionine + Acetate (R03217, EC 2.5.1.48). Catalysed by cystathionine gamma-synthase: Q5761_08215.
O-Succinyl-L-homoserine => 2-Oxobutanoate. O-Succinyl-L-homoserine + H2O <=> 2-Oxobutanoate + Succinate + Ammonia (R00999, EC 2.5.1.48). Catalysed by cystathionine gamma-synthase: Q5761_08215.
2-Oxobutanoate <=> (S)-2-Aminobutanoate. (S)-2-Aminobutanoate + 2-Oxoglutarate <=> 2-Oxobutanoate + L-Glutamate (R10991, EC 2.6.1.42). Catalysed by branched-chain amino acid aminotransferase: ilvE (Q5761_11115).
O-Succinyl-L-homoserine => L-Homocysteine. O-Succinyl-L-homoserine + Hydrogen sulfide <=> L-Homocysteine + Succinate (R01288, EC 2.5.1.48). Catalysed by cystathionine gamma-synthase: Q5761_08215.
3-Sulfino-L-alanine => 3-Sulfinylpyruvate. 3-Sulfino-L-alanine + 2-Oxoglutarate <=> 3-Sulfinylpyruvate + L-Glutamate (R02619, EC 2.6.1.1). Catalysed by aspartate aminotransferase: Q5761_01595.
Mercaptopyruvate => Pyruvate. Mercaptopyruvate + Thioredoxin <=> Hydrogen sulfide + Pyruvate + Thioredoxin disulfide (R03105, EC 2.8.1.2). Catalysed by thiosulfate/3-mercaptopyruvate sulfurtransferase: Q5761_10340.
L-Cysteine <=> Mercaptopyruvate. L-Cysteine + 2-Oxoglutarate <=> Mercaptopyruvate + Glutamate (R00896, EC 2.6.1.1). Catalysed by aspartate aminotransferase: Q5761_01595.
L-Cysteate <=> 3-Sulfopyruvate. L-Cysteate + 2-Oxoglutarate <=> 3-Sulfopyruvate + L-Glutamate (R02433, EC 2.6.1.1). Catalysed by aspartate aminotransferase: Q5761_01595.
3-Phosphonooxypyruvate <=> 3-Phospho-D-glycerate. 3-Phospho-D-glycerate + NAD+ <=> 3-Phosphonooxypyruvate + NADH + H+ (R01513, EC 1.1.1.95). Catalysed by D-3-phosphoglycerate dehydrogenase / 2-oxoglutarate reductase: serA (Q5761_02405), Q5761_05135, Q5761_09245.
O-Phospho-L-serine => L-Cysteine. O-Phospho-L-serine + Hydrogen sulfide <=> L-Cysteine + Orthophosphate (R07274, EC 2.5.1.47). Catalysed by cysteine synthase: cysK.
L-Methionine S-oxide => L-Methionine. L-Methionine + Thioredoxin disulfide + H2O <=> L-Methionine S-oxide + Thioredoxin (R02025, EC 1.8.4.14). Catalysed by L-methionine (R)-S-oxide reductase: Q5761_02155.
(2R)-3-Sulfolactate <=> 3-Sulfopyruvate. (2R)-3-Sulfolactate + NAD+ <=> 3-Sulfopyruvate + NADH + H+ (R07136, EC 1.1.1.37). Catalysed by malate dehydrogenase: mdh (Q5761_06490).

The pathway described above: Cysteine and methionine metabolism - Thermaerobacter composti
KEGG pathway tcp00270
Class: Metabolism > Amino acid metabolism

Cysteine and methionine are sulfur-containing amino acids. Cysteine is synthesized from serine through different pathways in different organism groups. In bacteria and plants, cysteine is converted from serine (via acetylserine) by transfer of hydrogen sulfide. In animals, methionine-derived homocysteine is used as sulfur source and its condensation product with serine (cystathionine) is converted to cysteine. Cysteine is metabolized to pyruvate in multiple routes. Methionine is an essential amino acid, which animals cannot synthesize. In bacteria and plants, methionine is synthesized from aspartate. S-Adenosylmethionine (SAM), synthesized from methionine and ATP, is a methyl group donor in many important transfer reactions including DNA methylation for regulation of gene expression. SAM may also be used to regenerate methionine in the methionine salvage pathway.

## Modules complete in this genome
Cysteine biosynthesis, serine => cysteine (M00021)
